Protein biosynthesis > organelle machinery > translation initiation > methionyl-tRNA formyltransferase
Glycine max, MapMan bin assignment (MapMan store resource 533)

Identifier: 17.6.3.1
Parent bin: Protein biosynthesis > organelle machinery > translation initiation

Genes assigned to this bin (1):
- LOC100798000 (methionyl-tRNA formyltransferase-like)
